Arginine biosynthesis in Nibribacter ruber BT10

Genome GCF_009913235.1 (Bacteroidota); 10 of 12 orthologous groups present.

- ArgA, N-acetylglutamate synthase (COG1246; EC 2.3.1.1): GU926_RS02765 (WP_160688796.1, 166 aa), GU926_RS03595 (WP_160689094.1, 162 aa), GU926_RS04355 (WP_232058425.1, 156 aa), GU926_RS05830 (WP_160689916.1, 140 aa), GU926_RS13170 (WP_232058322.1, 161 aa), GU926_RS13695 (WP_160692820.1, 154 aa), GU926_RS14635 (WP_160693173.1, 144 aa)
- ArgB, N-acetylglutamate kinase (COG0548; EC 2.7.2.8): GU926_RS16415 (WP_160693783.1, 265 aa)
- ArgC, N-acetyl-gamma-glutamylphosphate reductase (COG0002; EC 1.2.1.38): GU926_RS16430 (WP_160693789.1, 329 aa)
- ArgD, Acetylornithine aminotransferase (COG4992; EC 2.6.1.11;EC 2.6.1.17): GU926_RS04735 (WP_160689513.1, 397 aa), GU926_RS14050 (WP_160692965.1, 413 aa), GU926_RS16425 (WP_160693787.1, 378 aa)
- ArgE, Acetylornithine deacetylase (COG0624; EC 3.5.1.16): GU926_RS09990 (WP_160691432.1, 453 aa), GU926_RS16410 (WP_160693781.1, 354 aa)
- CarA, Carbamoylphosphate synthase small subunit (COG0505; EC 6.3.5.5): GU926_RS15470 (WP_160693455.1, 371 aa)
- CarB, Carbamoylphosphate synthase large subunit (COG0458; EC 6.3.5.5): GU926_RS13240 (WP_160692640.1, 937 aa)
- ArgF, Ornithine carbamoyltransferase (COG0078; EC 2.1.3.3): GU926_RS16420 (WP_160693785.1, 318 aa)
- ArgG, Argininosuccinate synthase (COG0137; EC 6.3.4.5): GU926_RS16435 (WP_160693791.1, 398 aa)
- ArgH, Argininosuccinate lyase (COG0165; EC 4.3.2.1): GU926_RS16405 (WP_160693779.1, 443 aa)
Not found in this genome: ArgJ (COG1364), ArgD (COG0160)
